Organism: Arthrobacter oryzae. Proteins placed by automatic annotation (unreviewed entries).

Sub-pathway: D-glyceraldehyde 3-phosphate and glycerone phosphate from D-glucose
Step 2 of 4: glucose-6-phosphate isomerase (EC 5.3.1.9). Genes: pgi (D7003_02510, A0A3N0C7Y5)
  alpha-D-glucose 6-phosphate = beta-D-fructose 6-phosphate [RHEA:11816]
Step 3 of 4: 6-phosphofructokinase (EC 2.7.1.11). Genes: pfkA (D7003_19445, A0A3N0BKE8), pfkA (D7003_16795, A0A3N0BPT9), pfkA (D7003_14375, A0A3N0BSE5), pfkA (D7003_01060, A0A3N0CE62)
  beta-D-fructose 6-phosphate + ATP = beta-D-fructose 1,6-bisphosphate + ADP + H(+) [RHEA:16109]
Step 4 of 4: fructose-bisphosphate aldolase (EC 4.1.2.13). Genes: D7003_17535 (A0A3N0BME4), D7003_01100 (A0A3N0CFH7)
  beta-D-fructose 1,6-bisphosphate = D-glyceraldehyde 3-phosphate + dihydroxyacetone phosphate [RHEA:14729]

Sub-pathway: D-glyceraldehyde 3-phosphate from glycerone phosphate
Step 1 of 1: triose-phosphate isomerase (EC 5.3.1.1). Genes: D7003_18895 (A0A3N0BL98), tpiA (D7003_03750, A0A3N0C5M8)
  D-glyceraldehyde 3-phosphate = dihydroxyacetone phosphate [RHEA:18585]

Sub-pathway: pyruvate from D-glyceraldehyde 3-phosphate
Step 2 of 5: phosphoglycerate kinase (EC 2.7.2.3). Genes: pgk (D7003_03755, A0A3N0C5Q5)
  (2R)-3-phosphoglycerate + ATP = (2R)-3-phospho-glyceroyl phosphate + ADP [RHEA:14801]
Step 3 of 5: phosphoglycerate mutase (2,3-diphosphoglycerate-dependent) (EC 5.4.2.11); phosphoglycerate mutase (2,3-diphosphoglycerate-independent) (EC 5.4.2.12). Genes: gpmA (D7003_18350, A0A3N0BMT0)
  (2R)-2-phosphoglycerate = (2R)-3-phosphoglycerate [RHEA:15901]
Step 4 of 5: phosphopyruvate hydratase (EC 4.2.1.11). Genes: eno (D7003_04655, A0A3N0C5H6)
  (2R)-2-phosphoglycerate = phosphoenolpyruvate + H2O [RHEA:10164]
Step 5 of 5: pyruvate kinase (EC 2.7.1.40). Genes: pyk (D7003_05150, A0A3N0C681)
  pyruvate + ATP = phosphoenolpyruvate + ADP + H(+) [RHEA:18157]

Pathway: glycolysis (carbohydrate degradation) in Arthrobacter oryzae.
